A KEGG organism pathway
Organism: Marinobacter flavimaris (Prokaryotes > Bacteria > other Gammaproteobacteria > Marinobacter)
The steps and any description are KEGG's general ones. This genome's genes are matched to them by orthology.
Only part of this genome's gene assignments is listed here.

Reaction sequence 1 (genes listed for only part of it):
1. 5-Phospho-alpha-D-ribose 1-diphosphate + L-Glutamine => 5-Phosphoribosylamine. 5-Phosphoribosylamine + Diphosphate + L-Glutamate <=> L-Glutamine + 5-Phospho-alpha-D-ribose 1-diphosphate + H2O (R01072, EC 2.4.2.14). Catalysed by amidophosphoribosyltransferase: purF (ACGK9W_06950).
2. 5-Phosphoribosylamine => 5'-Phosphoribosylglycinamide. ATP + 5-Phosphoribosylamine + Glycine <=> ADP + Orthophosphate + 5'-Phosphoribosylglycinamide (R04144, EC 6.3.4.13). Catalysed by phosphoribosylamine---glycine ligase: purD (ACGK9W_14195).
3. 5'-Phosphoribosylglycinamide => 5'-Phosphoribosyl-N-formylglycinamide. 10-Formyltetrahydrofolate + 5'-Phosphoribosylglycinamide <=> Tetrahydrofolate + 5'-Phosphoribosyl-N-formylglycinamide (R04325, EC 2.1.2.2). Catalysed by phosphoribosylglycinamide formyltransferase 1: purN (ACGK9W_03905).
4. 5'-Phosphoribosyl-N-formylglycinamide => 2-(Formamido)-N1-(5'-phosphoribosyl)acetamidine. ATP + 5'-Phosphoribosyl-N-formylglycinamide + L-Glutamine + H2O <=> ADP + Orthophosphate + 2-(Formamido)-N1-(5'-phosphoribosyl)acetamidine + L-Glutamate (R04463, EC 6.3.5.3). Catalysed by phosphoribosylformylglycinamidine synthase: purL (ACGK9W_03585).
5. 2-(Formamido)-N1-(5'-phosphoribosyl)acetamidine => Aminoimidazole ribotide. ATP + 2-(Formamido)-N1-(5'-phosphoribosyl)acetamidine <=> ADP + Orthophosphate + Aminoimidazole ribotide (R04208, EC 6.3.3.1). Catalysed by phosphoribosylformylglycinamidine cyclo-ligase: purM (ACGK9W_03910).
6. Aminoimidazole ribotide => 5-Carboxyamino-1-(5-phospho-D-ribosyl)imidazole. Reaction R07404.
7. 5-Carboxyamino-1-(5-phospho-D-ribosyl)imidazole <=> 1-(5-Phospho-D-ribosyl)-5-amino-4-imidazolecarboxylate (R07405, EC 5.4.99.18). Catalysed by 5-(carboxyamino)imidazole ribonucleotide mutase: purE (ACGK9W_09380).
8. 1-(5-Phospho-D-ribosyl)-5-amino-4-imidazolecarboxylate <=> 1-(5'-Phosphoribosyl)-5-amino-4-(N-succinocarboxamide)-imidazole. ATP + 1-(5-Phospho-D-ribosyl)-5-amino-4-imidazolecarboxylate + L-Aspartate <=> ADP + Orthophosphate + 1-(5'-Phosphoribosyl)-5-amino-4-(N-succinocarboxamide)-imidazole (R04591, EC 6.3.2.6). Catalysed by phosphoribosylaminoimidazole-succinocarboxamide synthase: purC (ACGK9W_07680).
9. 1-(5'-Phosphoribosyl)-5-amino-4-(N-succinocarboxamide)-imidazole <=> 1-(5'-Phosphoribosyl)-5-amino-4-imidazolecarboxamide. 1-(5'-Phosphoribosyl)-5-amino-4-(N-succinocarboxamide)-imidazole <=> Fumarate + 1-(5'-Phosphoribosyl)-5-amino-4-imidazolecarboxamide (R04559, EC 4.3.2.2). Catalysed by adenylosuccinate lyase: purB (ACGK9W_08000).
10. 1-(5'-Phosphoribosyl)-5-amino-4-imidazolecarboxamide => 1-(5'-Phosphoribosyl)-5-formamido-4-imidazolecarboxamide. 10-Formyltetrahydrofolate + 1-(5'-Phosphoribosyl)-5-amino-4-imidazolecarboxamide <=> Tetrahydrofolate + 1-(5'-Phosphoribosyl)-5-formamido-4-imidazolecarboxamide (R04560, EC 2.1.2.3). Catalysed by phosphoribosylaminoimidazolecarboxamide formyltransferase / IMP cyclohydrolase: purH (ACGK9W_14190).
11. 1-(5'-Phosphoribosyl)-5-formamido-4-imidazolecarboxamide <=> IMP. IMP + H2O <=> 1-(5'-Phosphoribosyl)-5-formamido-4-imidazolecarboxamide (R01127, EC 3.5.4.10). Catalysed by phosphoribosylaminoimidazolecarboxamide formyltransferase / IMP cyclohydrolase: purH.

Reaction sequence 2:
1. IMP => N6-(1,2-Dicarboxyethyl)-AMP. GTP + IMP + L-Aspartate <=> GDP + Orthophosphate + N6-(1,2-Dicarboxyethyl)-AMP (R01135, EC 6.3.4.4). Catalysed by adenylosuccinate synthase: ACGK9W_10355.
2. N6-(1,2-Dicarboxyethyl)-AMP => AMP. N6-(1,2-Dicarboxyethyl)-AMP <=> Fumarate + AMP (R01083, EC 4.3.2.2). Catalysed by adenylosuccinate lyase: purB.
3. AMP <=> ADP. ATP + AMP <=> 2 ADP (R00127, EC 2.7.4.3). Catalysed by adenylate kinase: adk (ACGK9W_01310).
4. ADP <=> ATP. ATP + NDP <=> ADP + Nucleoside triphosphate (R00331, EC 2.7.4.6). Catalysed by nucleoside-diphosphate kinase: ndk (ACGK9W_04985).

Reaction sequence 3 (genes listed for only part of it):
1. AMP => IMP. Reaction R00181.
2. IMP => Inosine. IMP + H2O <=> Inosine + Orthophosphate (R01126, EC 3.1.3.5, 3.1.3.-). Catalysed by 5'/3'-nucleotidase: surE (ACGK9W_03810), surE (ACGK9W_17810); GMP/IMP 5'-nucleotidase: yrfG (ACGK9W_15640).
3. From the substrate of step 1: AMP => Adenosine. AMP + H2O <=> Adenosine + Orthophosphate (R00183, EC 3.1.3.5). Catalysed by 5'/3'-nucleotidase: surE.
4. Adenosine => Inosine. Adenosine + H2O <=> Inosine + Ammonia (R01560, EC 3.5.4.4). Catalysed by purine-nucleoside/S-methyl-5'-thioadenosine phosphorylase / adenosine deaminase: pgeF (ACGK9W_21300).
5. Inosine <=> Hypoxanthine. Inosine + Orthophosphate <=> Hypoxanthine + alpha-D-Ribose 1-phosphate (R01863, EC 2.4.2.1). Catalysed by purine-nucleoside/S-methyl-5'-thioadenosine phosphorylase / adenosine deaminase: pgeF.
6. Hypoxanthine => Xanthine. Reaction R01768 or R01769.
7. Xanthine => Urate. Reaction R02103 or R02107.

Reaction sequence 4 (genes listed for only part of it):
1. IMP => Xanthosine 5'-phosphate. IMP + NAD+ + H2O <=> Xanthosine 5'-phosphate + NADH + H+ (R01130, EC 1.1.1.205). Catalysed by IMP dehydrogenase: guaB (ACGK9W_07820).
2. Xanthosine 5'-phosphate => GMP. Reaction R01230 or R01231.
3. GMP <=> GDP. ATP + GMP <=> ADP + GDP (R00332, EC 2.7.4.8). Catalysed by guanylate kinase: gmk (ACGK9W_20075).
4. GDP <=> GTP. ATP + GDP <=> ADP + GTP (R00330, EC 2.7.4.6). Catalysed by nucleoside-diphosphate kinase: ndk.

Reaction sequence 5 (genes listed for only part of it):
1. GMP => Guanosine. GMP + H2O <=> Guanosine + Orthophosphate (R01227, EC 3.1.3.5, 3.1.3.-). Catalysed by 5'/3'-nucleotidase: surE; GMP/IMP 5'-nucleotidase: yrfG.
2. Guanosine <=> Guanine. Guanosine + Orthophosphate <=> Guanine + alpha-D-Ribose 1-phosphate (R02147, EC 2.4.2.1). Catalysed by purine-nucleoside/S-methyl-5'-thioadenosine phosphorylase / adenosine deaminase: pgeF.
3. Guanine => Xanthine. Reaction R01676.
4. Xanthine => Urate. Reaction R02103 or R02107.

Further reactions:
- (S)-Allantoin <=> Allantoate. (S)-Allantoin + H2O <=> Allantoate (R02425, EC 3.5.2.5). Catalysed by allantoinase: puuE (ACGK9W_11625).
- Allantoate <=> Urea. Allantoate + H2O <=> (S)-Ureidoglycolate + Urea (R02422, EC 3.5.3.4). Catalysed by allantoicase: alc (ACGK9W_19975).
- AMP => Adenine. AMP + H2O <=> Adenine + D-Ribose 5-phosphate (R00182, EC 3.2.2.4). Catalysed by pyrimidine/purine-5'-nucleotide nucleosidase: ppnN (ACGK9W_15195).
- dAMP <=> dADP. ATP + dAMP <=> ADP + dADP (R01547, EC 2.7.4.3). Catalysed by adenylate kinase: adk.
- dADP <=> dATP. ATP + dADP <=> ADP + dATP (R01137, EC 2.7.4.6). Catalysed by nucleoside-diphosphate kinase: ndk.
- dAMP <=> Deoxyadenosine. dAMP + H2O <=> Deoxyadenosine + Orthophosphate (R02088, EC 3.1.3.5, 3.1.3.89). Catalysed by 5'/3'-nucleotidase: surE; 5'-deoxynucleotidase: yfbR (ACGK9W_17495).
- Adenosine <=> Adenine. Adenosine + Orthophosphate <=> Adenine + alpha-D-Ribose 1-phosphate (R01561, EC 2.4.2.1). Catalysed by purine-nucleoside/S-methyl-5'-thioadenosine phosphorylase / adenosine deaminase: pgeF.
- Xanthosine 5'-phosphate => Xanthosine. Xanthosine 5'-phosphate + H2O <=> Xanthosine + Orthophosphate (R02719, EC 3.1.3.5). Catalysed by 5'/3'-nucleotidase: surE.
- Urea => HCO3- + Ammonia. Urea + 2 H2O <=> HCO3- + 2 Ammonia (R13420, EC 3.5.1.5). Catalysed by urease subunit alpha: ureC (ACGK9W_12400); urease subunit gamma: ureA (ACGK9W_12410).
- P1,P4-Bis(5'-adenosyl)tetraphosphate => ADP. P1,P4-Bis(5'-adenosyl)tetraphosphate + H2O <=> 2 ADP (R00125, EC 3.6.1.41). Catalysed by bis(5'-nucleosyl)-tetraphosphatase (symmetrical): ACGK9W_14435.
- ATP => AMP. ATP + H2O <=> AMP + Diphosphate (R00087, EC 3.6.1.9). Catalysed by nucleoside triphosphate diphosphatase: mazG (ACGK9W_01285).
- 3',5'-Cyclic AMP => AMP. 3',5'-Cyclic AMP + H2O <=> AMP (R00191, EC 3.1.4.53). Catalysed by 3',5'-cyclic-AMP phosphodiesterase: cpdA (ACGK9W_20960).
- dGDP <=> dGTP. ATP + dGDP <=> ADP + dGTP (R01857, EC 2.7.4.6). Catalysed by nucleoside-diphosphate kinase: ndk.
- dGTP => dGMP. dGTP + H2O <=> dGMP + Diphosphate (R01855, EC 3.6.1.-). Catalysed by XTP/dITP diphosphohydrolase: rdgB (ACGK9W_19835).
- dGMP <=> Deoxyguanosine. dGMP + H2O <=> Deoxyguanosine + Orthophosphate (R01968, EC 3.1.3.5, 3.1.3.89). Catalysed by 5'/3'-nucleotidase: surE; 5'-deoxynucleotidase: yfbR.
- dGMP <=> dGDP. ATP + dGMP <=> ADP + dGDP (R02090, EC 2.7.4.8). Catalysed by guanylate kinase: gmk.
- N6-Succino-2-amino-2'-deoxyadenylate => dZMP. N6-Succino-2-amino-2'-deoxyadenylate <=> dZMP + Fumarate (R12851, EC 4.3.2.2). Catalysed by adenylosuccinate lyase: purB.
- dZMP => dZDP. dZMP + ATP <=> dZDP + ADP (R12852, EC 2.7.4.8). Catalysed by guanylate kinase: gmk.
- dZDP => dZTP. dZDP + ATP <=> dZTP + ADP (R12853, EC 2.7.4.6). Catalysed by nucleoside-diphosphate kinase: ndk.
- GTP => GMP. GTP + H2O <=> GMP + Diphosphate (R00426, EC 3.6.1.9). Catalysed by nucleoside triphosphate diphosphatase: mazG.
- GTP => Guanosine 3'-diphosphate 5'-triphosphate. ATP + GTP <=> AMP + Guanosine 3'-diphosphate 5'-triphosphate (R00429, EC 2.7.6.5). Catalysed by GTP pyrophosphokinase: relA (ACGK9W_01280); GTP diphosphokinase / guanosine-3',5'-bis(diphosphate) 3'-diphosphatase: ACGK9W_20085.
- Guanosine 3'-diphosphate 5'-triphosphate <=> Guanosine 3',5'-bis(diphosphate). Guanosine 3'-diphosphate 5'-triphosphate + H2O <=> Guanosine 3',5'-bis(diphosphate) + Orthophosphate (R03409, EC 3.6.1.11, 3.6.1.40). Catalysed by exopolyphosphatase / guanosine-5'-triphosphate,3'-diphosphate pyrophosphatase: ppx (ACGK9W_19575).
- Guanosine 3',5'-bis(diphosphate) <=> GDP. Guanosine 3',5'-bis(diphosphate) + H2O <=> GDP + Diphosphate (R00336, EC 3.1.7.2). Catalysed by GTP diphosphokinase / guanosine-3',5'-bis(diphosphate) 3'-diphosphatase: ACGK9W_20085.
- IDP <=> ITP. ATP + IDP <=> ADP + ITP (R00722, EC 2.7.4.6). Catalysed by nucleoside-diphosphate kinase: ndk.
- ITP => IMP. ITP + H2O <=> IMP + Diphosphate (R00720, EC 3.6.1.66). Catalysed by XTP/dITP diphosphohydrolase: rdgB; nucleoside triphosphate diphosphatase: mazG.
- XTP => Xanthosine 5'-phosphate. XTP + H2O <=> Xanthosine 5'-phosphate + Diphosphate (R02720, EC 3.6.1.66). Catalysed by XTP/dITP diphosphohydrolase: rdgB.
- dIDP <=> dITP. ATP + dIDP <=> ADP + dITP (R03530, EC 2.7.4.6). Catalysed by nucleoside-diphosphate kinase: ndk.
- dITP => 2'-Deoxyinosine 5'-phosphate. dITP + H2O <=> 2'-Deoxyinosine 5'-phosphate + Diphosphate (R03531, EC 3.6.1.66). Catalysed by XTP/dITP diphosphohydrolase: rdgB.
- 3'-AMP => Adenosine. 3'-AMP + H2O <=> Adenosine + Orthophosphate (R01562, EC 3.1.3.6). Catalysed by 5'/3'-nucleotidase: surE.
- Guanosine 3'-phosphate => Guanosine. Guanosine 3'-phosphate + H2O <=> Guanosine + Orthophosphate (R02148, EC 3.1.3.6). Catalysed by 5'/3'-nucleotidase: surE.
- Sulfate => Adenylyl sulfate. ATP + Sulfate <=> Diphosphate + Adenylyl sulfate (R00529, EC 2.7.7.4). Catalysed by sulfate adenylyltransferase subunit 1: cysN (ACGK9W_07510), cysN (ACGK9W_10200); sulfate adenylyltransferase subunit 2: cysD (ACGK9W_07505), cysD (ACGK9W_10195).
- Adenylyl sulfate => 3'-Phosphoadenylyl sulfate. ATP + Adenylyl sulfate <=> ADP + 3'-Phosphoadenylyl sulfate (R00509, EC 2.7.1.25). Catalysed by adenylylsulfate kinase: cysC (ACGK9W_07515).

The pathway described above: Purine metabolism - Marinobacter flavimaris
KEGG pathway mfli00230
Class: Metabolism > Nucleotide metabolism

Modules complete in this genome:
- De novo purine biosynthesis, PRPP + glutamine => IMP (M00048)
- Adenine ribonucleotide biosynthesis, IMP => ADP,ATP (M00049)
